# Escherichia coli LS4

Carbohydrate-active enzymes of this genome, by CAZy family (locus or protein name [GenBank protein]).
Taxonomy ID: 562
Lineage: cellular organisms; Bacteria; Pseudomonadati; Pseudomonadota; Gammaproteobacteria; Enterobacterales; Enterobacteriaceae; Escherichia
Glycoside Hydrolases (GH) in 52 proteins; GlycosylTransferases (GT) in 47 proteins; Carbohydrate Esterases (CE) in 6 proteins; Carbohydrate-Binding Modules (CBM) in 9 proteins

GH1
  CUB99_13220 [ATV48772.1]
  CUB99_18365 [ATV49698.1]
GH2
  CUB99_25635 [ATV51018.1]
  CUB99_06765 (LacZ) [ATV47627.1]
  CUB99_16695 [ATV49408.1]
GH3
  CUB99_22345 [ATV50433.1]
  CUB99_01655 [ATV46709.1]
GH4
  CUB99_25015 [ATV50906.1]
  CUB99_10860 [ATV48360.1]
GH8
  CUB99_14275 [ATV48969.1]
GH13
  CUB99_26725 [ATV51204.1]
  CUB99_10160 (TreC) [ATV48230.1]
  CUB99_23715 [ATV50667.1]
  CUB99_14030 [ATV48924.1]
GH23
  CUB99_17995 [ATV49630.1]
  CUB99_20280 [ATV50046.1]
  CUB99_09050 [ATV48029.1]
  CUB99_03255 [ATV46981.1]
  CUB99_00945 [ATV46583.1]
GH23+CBM50+CBM50
  CUB99_07800 [ATV47797.1]
GH24
  CUB99_19825 [ATV51405.1]
  CUB99_09295 [ATV48074.1]
  CUB99_00230 [ATV46462.1]
GH25
  CUB99_22505 [ATV50463.1]
GH31
  CUB99_08875 [ATV47998.1]
  CUB99_13560 [ATV48834.1]
GH32
  CUB99_19095 [ATV49833.1]
GH33
  CUB99_05145 [ATV47332.1]
GH36
  CUB99_02510 [ATV46849.1]
GH37
  CUB99_14350 (TreF) [ATV48981.1]
  CUB99_00900 (TreA) [ATV46574.1]
GH38
  CUB99_04855 [ATV47277.1]
GH63
  CUB99_16675 [ATV49404.1]
GH65
  CUB99_26690 [ATV51197.1]
GH73
  CUB99_01785 (FlgJ) [ATV46735.1]
GH77
  CUB99_14945 [ATV49091.1]
GH102
  CUB99_18910 [ATV49797.1]
GH103
  CUB99_19470 [ATV49904.1]
GH104
  CUB99_01350 [ATV46654.1]
  CUB99_03575 [ATV47041.1]
GH127
  CUB99_13950 [ATV48908.1]
GH186
  CUB99_01945 (MdoG) [ATV51270.1]
  CUB99_26385 (MdoD) [ATV51144.1]
GHnc
  CUB99_27645 [ATV51597.1]
  CUB99_14035 [ATV48925.1]
  CUB99_18845 [ATV49788.1]
  CUB99_01705 [ATV46719.1]
GT2
  CUB99_17460 [ATV49547.1]
  CUB99_22830 [ATV50526.1]
  CUB99_22805 [ATV50521.1]
  CUB99_22690 [ATV50499.1]
  CUB99_22710 [ATV50503.1]
  CUB99_21685 [ATV50311.1]
  CUB99_23250 [ATV50589.1]
  CUB99_13800 [ATV48880.1]
  CUB99_14265 (BcsA) [ATV48967.1]
  CUB99_02595 (PgaC) [ATV46860.1]
  CUB99_01940 [ATV46766.1]
GT2+GT25
  CUB99_07635 [ATV47766.1]
GT4
  CUB99_22735 (WcaI) [ATV50508.1]
  CUB99_13740 [ATV48868.1]
  CUB99_22765 (WcaL) [ATV50514.1]
  CUB99_22810 [ATV50522.1]
  CUB99_22825 [ATV50525.1]
  CUB99_13725 [ATV48865.1]
GT5
  CUB99_14880 [ATV49079.1]
GT8
  CUB99_13750 [ATV48870.1]
  CUB99_13745 [ATV48869.1]
GT9
  CUB99_13775 [ATV48875.1]
  CUB99_13780 [ATV48876.1]
  CUB99_13765 [ATV48873.1]
  CUB99_13720 [ATV48864.1]
GT19
  CUB99_07950 [ATV47820.1]
GT20
  CUB99_24170 [ATV50751.1]
GT26
  CUB99_12855 [ATV48711.1]
GT28
  CUB99_08485 (MurG) [ATV47922.1]
GT30
  CUB99_13715 [ATV48863.1]
GT35
  CUB99_14940 [ATV49090.1]
  CUB99_14885 [ATV49080.1]
GT45
  CUB99_17445 [ATV49545.1]
GT51
  CUB99_15075 [ATV49113.1]
  CUB99_08135 (MrcB) [ATV47855.1]
  CUB99_20450 [ATV50079.1]
  CUB99_16045 [ATV49291.1]
GT56
  CUB99_12865 [ATV48713.1]
GT73
  CUB99_13760 [ATV48872.1]
GT83
  CUB99_21670 [ATV50308.1]
GT107+GT107
  CUB99_17475 [ATV49550.1]
GT119
  CUB99_08490 [ATV47923.1]
  CUB99_05365 [ATV47367.1]
GT120
  CUB99_12860 [ATV48712.1]
GT121
  CUB99_13770 [ATV48874.1]
GTnc
  CUB99_22700 (WcaC) [ATV50501.1]
CE4+GH153
  CUB99_02590 (PgaB) [ATV46859.1]
CE8
  CUB99_04625 [ATV47240.1]
CE9
  CUB99_05170 [ATV47337.1]
  CUB99_16400 (NagA) [ATV49356.1]
CE11
  CUB99_08455 (LpxC) [ATV47916.1]
CEnc
  CUB99_09885 [ATV48182.1]
CBM5+CBM5+CBM5+CBM5+CBM5+GH18
  CUB99_15360 [ATV49168.1]
CBM34+GH13
  CUB99_06510 [ATV47580.1]
CBM48+GH13
  CUB99_14865 [ATV49076.1]
  CUB99_14870 [ATV49077.1]
CBM50
  CUB99_19250 [ATV49863.1]
  CUB99_24370 [ATV50786.1]
  CUB99_19665 [ATV49938.1]
  CUB99_18555 [ATV49736.1]